NAD(+) biosynthesis in Streptosporangium saharense

Class: Cofactor biosynthesis. Proteins placed by automatic annotation (unreviewed entries).

Sub-pathway: iminoaspartate from L-aspartate (oxidase route)
Step 1 of 1: L-aspartate oxidase (EC 1.4.3.16); nicotinate-nucleotide diphosphorylase (carboxylating) (EC 2.4.2.19). Genes: FHS44_007575 (A0A7W7QWI5)
  L-aspartate + O2 = iminosuccinate + H2O2 [RHEA:25876]
  nicotinate beta-D-ribonucleotide + CO2 + diphosphate = quinolinate + 5-phospho-alpha-D-ribose 1-diphosphate + 2 H(+) [RHEA:12733]

Sub-pathway: nicotinate D-ribonucleotide from nicotinate
Step 1 of 1: nicotinate phosphoribosyltransferase (EC 6.3.4.21). Genes: FHS44_001669 (A0A7W7QJC1)
  5-phospho-alpha-D-ribose 1-diphosphate + nicotinate + ATP + H2O = nicotinate beta-D-ribonucleotide + ADP + phosphate + diphosphate [RHEA:36163]

Sub-pathway: deamido-NAD(+) from nicotinate D-ribonucleotide
Step 1 of 1: nicotinate-nucleotide adenylyltransferase (EC 2.7.7.18). Genes: nadD (FHS44_003295, A0A7W7QM99)
  nicotinate beta-D-ribonucleotide + ATP + H(+) = deamido-NAD(+) + diphosphate [RHEA:22860]

Sub-pathway: NAD(+) from deamido-NAD(+) (L-Gln route)
Step 1 of 1: NAD(+) synthase (glutamine-hydrolyzing) (EC 6.3.5.1). Genes: nadE (FHS44_003167, A0A7W7QM60)
  deamido-NAD(+) + L-glutamine + ATP + H2O = L-glutamate + AMP + diphosphate + NAD(+) + H(+) [RHEA:24384]

Sub-pathway: quinolinate from L-kynurenine
Step 1 of 3: kynurenine 3-monooxygenase (EC 1.14.13.9). Genes: kmo (FHS44_000894, A0A7W7QHR8), kmo (FHS44_005349, A0A7W7VPR2)
  L-kynurenine + NADPH + O2 + H(+) = 3-hydroxy-L-kynurenine + NADP(+) + H2O [RHEA:20545]
Step 2 of 3: kynureninase (EC 3.7.1.3). Genes: kynU (FHS44_000893, A0A7W7QHR5), kynU (FHS44_002451, A0A7W7QKQ6)
  3-hydroxy-L-kynurenine + H2O = 3-hydroxyanthranilate + L-alanine + H(+) [RHEA:25143]
  L-kynurenine + H2O = anthranilate + L-alanine + H(+) [RHEA:16813]
Step 3 of 3: 3-hydroxyanthranilate 3,4-dioxygenase (EC 1.13.11.6). Genes: nbaC (FHS44_007623, A0A7W7VSC9)
  3-hydroxyanthranilate + O2 = (2Z,4Z)-2-amino-3-carboxymuconate 6-semialdehyde [RHEA:17953]

Sub-pathway: quinolinate from iminoaspartate
Step 1 of 1: quinolinate synthase (EC 2.5.1.72). Genes: nadA (FHS44_003119, A0A7W7VN16)
  iminosuccinate + dihydroxyacetone phosphate = quinolinate + phosphate + 2 H2O + H(+) [RHEA:25888]
